L-serine biosynthesis in Sphingorhabdus lacus

Class: Amino-acid biosynthesis. Proteins placed by automatic annotation (unreviewed entries).

Sub-pathway: L-serine from 3-phospho-D-glycerate
Step 1 of 3: phosphoglycerate dehydrogenase (EC 1.1.1.95). Genes: EUU25_01700 (A0A6I6L5Y1)
  (2R)-3-phosphoglycerate + NAD(+) = 3-phosphooxypyruvate + NADH + H(+) [RHEA:12641]
Step 2 of 3: phosphoserine transaminase (EC 2.6.1.52). Genes: EUU25_01695 (A0A6I6L660)
  O-phospho-L-serine + 2-oxoglutarate = 3-phosphooxypyruvate + L-glutamate [RHEA:14329]
Step 3 of 3: phosphoserine phosphatase (EC 3.1.3.3). Genes: serB (EUU25_03440, A0A6I6L2Y4)
  O-phospho-D-serine + H2O = D-serine + phosphate [RHEA:24873]
  O-phospho-L-serine + H2O = L-serine + phosphate [RHEA:21208]
